Organism: Lysinibacillus sphaericus. Proteins placed by automatic annotation (unreviewed entries).

Sub-pathway: NH(3) and pyruvate from L-alanine
Step 1 of 1: alanine dehydrogenase (EC 1.4.1.1). Genes: ald (FC756_02565, A0A4U2ZDP4)
  L-alanine + NAD(+) + H2O = pyruvate + NH4(+) + NADH + H(+) [RHEA:18405]

Pathway: L-alanine degradation via dehydrogenase pathway (amino-acid degradation) in Lysinibacillus sphaericus.
